Protein translocation > endoplasmic reticulum > co-translational insertion system > SRP (signal recognition particle) receptor complex
Setaria viridis, MapMan bin assignment (PLAZA 5.0)

Identifier: 23.3.1.2
Parent bin: Protein translocation > endoplasmic reticulum > co-translational insertion system
Child terms with annotated genes: Protein translocation > endoplasmic reticulum > co-translational insertion system > SRP (signal recognition particle) receptor complex > component SR-alpha (2); Protein translocation > endoplasmic reticulum > co-translational insertion system > SRP (signal recognition particle) receptor complex > component SR-beta (2)

Protein translocation > endoplasmic reticulum > co-translational insertion system > SRP (signal recognition particle) receptor complex > component SR-alpha (2):
LOC117838835, LOC117847270

Protein translocation > endoplasmic reticulum > co-translational insertion system > SRP (signal recognition particle) receptor complex > component SR-beta (2):
- LOC117862092 (uncharacterized LOC117862092)
- LOC117839090 (uncharacterized LOC117839090)
